EMBL GEMs Okibacterium fritillariae VKM Ac 2059: Transport
Organism: Okibacterium fritillariae VKM Ac 2059
101 reactions and 92 genes.
The model file names no subsystems; reactions are grouped by the subsystem or pathway that their identifiers have in BiGG, VMH, KEGG or MetaCyc, so a group may be only a fragment of its pathway.

1. 2 Phosphoglycolate transport inout via proton symport (2PGLYCt6)
   H+ [extracellular space] + 2-Phosphoglycolate [extracellular space] <=> 2-Phosphoglycolate [cytosol] + H+ [cytosol]

2. 3  AMP transport inout via proton symport (3AMPt6)
   3'-AMP [extracellular space] + H+ [extracellular space] <=> H+ [cytosol] + 3'-AMP [cytosol]

3. 3  CMP transport in via proton symport (3CMPt6)
   3'-cmp [extracellular space] + H+ [extracellular space] <=> H+ [cytosol] + 3'-cmp [cytosol]

4. Guanosine 3  phsophate transport inout via proton symport (3GMPt6)
   3'-GMP [extracellular space] + H+ [extracellular space] <=> H+ [cytosol] + 3'-GMP [cytosol]

5. 3  UMP transport in via proton symport (3UMPt6)
   3'-UMP [extracellular space] + H+ [extracellular space] <=> H+ [cytosol] + 3'-UMP [cytosol]

6. 4-hydroxy-L-threonine transport (4HTHRtex)
   4-Hydroxy-L-threonine [extracellular space] <=> 4-Hydroxy-L-threonine [periplasm]
   Genes: WP_079726582.1

7. L arabinitol transport via passive diffusion (ABTt_1)
   L Arabinitol [extracellular space] <=> L Arabinitol [cytosol]

8. Acetoin transport via ABC system (ACTNabc)
   ATP [cytosol] + H2O [cytosol] + R Acetoin [extracellular space] => ADP [cytosol] + H+ [cytosol] + Phosphate [cytosol] + R Acetoin [cytosol]

9. ACYSBMNt
   Acetyl-cystine-bimane [cytosol] <=> Acetyl-cystine-bimane [extracellular space]

10. L-arabinose transport via ABC system (ARBabc), EC 3.6.3.17
   ATP [cytosol] + H2O [cytosol] + L-Arabinose [extracellular space] => ADP [cytosol] + L-Arabinose [cytosol] + H+ [cytosol] + Phosphate [cytosol]
   Genes: WP_079728728.1 or (WP_079726558.1 and WP_079728096.1 and WP_079728595.1)

11. L-arabinose transport via proton symport (ARBt2r)
   L-Arabinose [extracellular space] + H+ [extracellular space] <=> L-Arabinose [cytosol] + H+ [cytosol]
   Genes: WP_079728870.1

12. Arbutin transport via PEPPyr PTS (ARBTpts)
   Phosphoenolpyruvate [cytosol] + Arbutin [extracellular space] => Arbutin 6-phosphate [cytosol] + Pyruvate [cytosol]
   Genes: WP_079726361.1 and WP_079726364.1 and WP_079728061.1

13. L asparagine reversible transport via proton symport (ASNt2r)
   L-Asparagine [extracellular space] + H+ [extracellular space] <=> L-Asparagine [cytosol] + H+ [cytosol]
   Genes: WP_079728706.1

14. Beta Alanine transport in via proton symport (BALAt2r)
   Beta-Alanine [extracellular space] + H+ [extracellular space] => Beta-Alanine [cytosol] + H+ [cytosol]

15. BMNt
   Bimane [cytosol] <=> Bimane [extracellular space]

16. Butanesulfonate transport via ABC system (BUTSabc)
   ATP [cytosol] + H2O [cytosol] + Butanesulfonate [extracellular space] => ADP [cytosol] + H+ [cytosol] + Phosphate [cytosol] + Butanesulfonate [cytosol]
   Genes: WP_079728707.1 and WP_079728708.1 and WP_079728709.1

17. Choline transport via ABC system (CHLabc)
   ATP [cytosol] + H2O [cytosol] + Choline [extracellular space] => ADP [cytosol] + Choline [cytosol] + H+ [cytosol] + Phosphate [cytosol]
   Genes: WP_079728686.1 and WP_079728687.1 and WP_079728872.1 and WP_079728873.1

18. Citrate transport in via Mg complex (CITt10)
   Citrate [extracellular space] + H+ [extracellular space] + Magnesium [extracellular space] => Citrate [cytosol] + H+ [cytosol] + Magnesium [cytosol]
   Genes: WP_079728629.1

19. Citrate transport in via Mn complex (CITt11)
   Citrate [extracellular space] + H+ [extracellular space] + Mn2+ [extracellular space] => Citrate [cytosol] + H+ [cytosol] + Mn2+ [cytosol]
   Genes: WP_079728629.1

20. Citrate transport in via Ni complex (CITt12)
   Citrate [extracellular space] + H+ [extracellular space] + Nickel [extracellular space] => Citrate [cytosol] + H+ [cytosol] + Nickel [cytosol]
   Genes: WP_079728629.1

21. Citrate transport in via Ca complex (CITt14)
   Calcium [extracellular space] + Citrate [extracellular space] + H+ [extracellular space] => Calcium [cytosol] + Citrate [cytosol] + H+ [cytosol]
   Genes: WP_079728629.1

22. Chloride transport via proton antiport (2:1) (periplasm) (CLt3r_2)
   H+ [cytosol] + 2 Chloride [extracellular space] <=> 2 Chloride [cytosol] + H+ [extracellular space]

23. COAt
   CoA [extracellular space] <=> CoA [cytosol]

24. L-carnitine transport via ABC system (CRNabc)
   ATP [cytosol] + H2O [cytosol] + L-Carnitine [extracellular space] => ADP [cytosol] + L-Carnitine [cytosol] + H+ [cytosol] + Phosphate [cytosol]
   Genes: WP_079728686.1 and WP_079728687.1 and WP_079728872.1 and WP_079728873.1

25. Cytosine transport in via proton symport (CSNt2)
   Cytosine [extracellular space] + H+ [extracellular space] => Cytosine [cytosol] + H+ [cytosol]
   Genes: WP_079726354.1

26. Copper export via ATPase (Cut1), EC 3.6.3.4
   ATP [cytosol] + Cu2+ [cytosol] + H2O [cytosol] => ADP [cytosol] + H+ [cytosol] + Phosphate [cytosol] + Cu2+ [extracellular space]
   Genes: WP_079727086.1 or WP_079728850.1

27. Diacetyl transport out via proton antiport (DACTt3)
   H+ [extracellular space] + Diacetyl [cytosol] => H+ [cytosol] + Diacetyl [extracellular space]

28. Dihydroxyacetone transport via facilitated diffusion (DHAt)
   Dihydroxyacetone [extracellular space] <=> Dihydroxyacetone [cytosol]

29. 1-deoxy-d-xyluose transport (DXYLUDtex)
   1-deoxy-D-xylulose [extracellular space] <=> 1-deoxy-D-xylulose [periplasm]
   Genes: WP_079726582.1

30. Ethanesulfonate transport via ABC system (ETHSabc)
   ATP [cytosol] + H2O [cytosol] + Ethanesulfonate [extracellular space] => ADP [cytosol] + H+ [cytosol] + Phosphate [cytosol] + Ethanesulfonate [cytosol]
   Genes: WP_079728707.1 and WP_079728708.1 and WP_079728709.1

31. Iron (II) transport via ABC system (FE2abc)
   ATP [cytosol] + H2O [cytosol] + Fe2+ [extracellular space] => ADP [cytosol] + Fe2+ [cytosol] + H+ [cytosol] + Phosphate [cytosol]
   Genes: WP_079728473.1

32. Iron (III) transport via ABC system (FE3abc), EC 3.6.3.30
   ATP [cytosol] + H2O [cytosol] + Fe3+ [extracellular space] => ADP [cytosol] + Fe3+ [cytosol] + H+ [cytosol] + Phosphate [cytosol]
   Genes: WP_079728473.1

33. Ferric iron uptake, plasma membrane (FE3t)
   Fe3+ [extracellular space] => Fe3+ [cytosol]
   Genes: WP_079727221.1 and WP_079727222.1 and WP_079727929.1

34. D-fructose transport via PEP:Pyr PTS (FRUpts)
   Phosphoenolpyruvate [cytosol] + D-Fructose [extracellular space] => D-Fructose 1-phosphate [cytosol] + Pyruvate [cytosol]
   Genes: WP_079727720.1 or (WP_079727720.1 and WP_079728061.1) or (WP_079726361.1 and WP_079727720.1 and WP_079728061.1)

35. D-fructose transport in via proton symport (periplasm) (FRUt3)
   D-Fructose [periplasm] + H+ [periplasm] => D-Fructose [cytosol] + H+ [cytosol]
   Genes: WP_079727361.1

36. Fumarate reversible transport via symport (FUMt2r)
   Fumarate [extracellular space] + H+ [extracellular space] <=> Fumarate [cytosol] + H+ [cytosol]
   Genes: WP_079727320.1

37. D galactose transport in via proton symport (GALt2)
   D-Galactose [extracellular space] + H+ [extracellular space] => D-Galactose [cytosol] + H+ [cytosol]
   Genes: WP_079727938.1 or WP_079728870.1

38. D-galacturonate transport via proton symport, reversible (GALURt2r)
   D-Galacturonate [extracellular space] + H+ [extracellular space] <=> D-Galacturonate [cytosol] + H+ [cytosol]
   Genes: WP_079726396.1

39. D-glucose transport via ABC system (GLCabc), EC 3.6.3.17
   ATP [cytosol] + H2O [cytosol] + D-Glucose [extracellular space] => ADP [cytosol] + D-Glucose [cytosol] + H+ [cytosol] + Phosphate [cytosol]
   Genes: WP_077054022.1 and WP_079727002.1 and WP_079727872.1

40. D-gluconate transport via proton symport, reversible (GLCNt2r)
   D-Gluconate [extracellular space] + H+ [extracellular space] <=> D-Gluconate [cytosol] + H+ [cytosol]
   Genes: WP_079726771.1

41. D-glucuronate transport via proton symport, reversible (GLCURt2r)
   D-Glucuronate [extracellular space] + H+ [extracellular space] <=> D-Glucuronate [cytosol] + H+ [cytosol]
   Genes: WP_079726396.1

42. L-glutamine transport via ABC system (GLNabc), EC 3.6.3.21
   ATP [cytosol] + H2O [cytosol] + L-Glutamine [extracellular space] => ADP [cytosol] + L-Glutamine [cytosol] + H+ [cytosol] + Phosphate [cytosol]
   Genes: (WP_079728026.1 and WP_079728027.1 and WP_079728028.1) or (WP_079726583.1 and WP_079726584.1 and WP_079728440.1 and WP_079728441.1)

43. L-glutamate transport via ABC system (GLUabc), EC 3.6.3.21
   ATP [cytosol] + H2O [cytosol] + L-Glutamate [extracellular space] => ADP [cytosol] + L-Glutamate [cytosol] + H+ [cytosol] + Phosphate [cytosol]
   Genes: WP_079726512.1 and WP_079726513.1

44. Glucan transport via ATP transporter (GLUCAN2abc)
   ATP [cytosol] + H2O [cytosol] + Beta-1,3/1,4-glucan (Barley, n=6, Glc beta1->3,4 Glc) [extracellular space] => ADP [cytosol] + H+ [cytosol] + Phosphate [cytosol] + Beta-1,3/1,4-glucan (Barley, n=6, Glc beta1->3,4 Glc) [cytosol]

45. Glucan transport via ATP transporter (GLUCANabc)
   ATP [cytosol] + H2O [cytosol] + Beta-1,3/1,4-glucan (Barley, n=4, Glc beta1->3,4 Glc) [extracellular space] => ADP [cytosol] + H+ [cytosol] + Phosphate [cytosol] + Beta-1,3/1,4-glucan (Barley, n=4, Glc beta1->3,4 Glc) [cytosol]

46. Glycine betaine transport via ABC system (GLYBabc)
   ATP [cytosol] + H2O [cytosol] + Glycine betaine [extracellular space] => ADP [cytosol] + Glycine betaine [cytosol] + H+ [cytosol] + Phosphate [cytosol]
   Genes: (WP_079726284.1 and WP_079726285.1 and WP_079726286.1) or (WP_079728686.1 and WP_079728687.1 and WP_079728872.1 and WP_079728873.1)

47. Glycine betaine transport via proton symport, reversible (GLYBt2r)
   Glycine betaine [extracellular space] + H+ [extracellular space] <=> Glycine betaine [cytosol] + H+ [cytosol]
   Genes: WP_079727717.1

48. Sn-Glycerol 3-phosphate transport via ABC system (GLYC3Pabc), EC 3.6.3.20
   ATP [cytosol] + H2O [cytosol] + Glycerol 3-phosphate [extracellular space] => ADP [cytosol] + Glycerol 3-phosphate [cytosol] + H+ [cytosol] + Phosphate [cytosol]
   Genes: (WP_079726564.1 and WP_079726592.1 and WP_079726593.1) or (WP_077054022.1 and WP_079726593.1 and WP_079728785.1 and WP_079728786.1)

49. Glycerol transport via uniport (facilitated diffusion) (GLYCt1)
   Glycerol [extracellular space] => Glycerol [cytosol]
   Genes: WP_079728221.1

50. Hexadecanoate transport via proton symport (HDCAt2pp)
   H+ [periplasm] + Hexadecanoate (n-C16:0) [periplasm] => H+ [cytosol] + Hexadecanoate (n-C16:0) [cytosol]
   Genes: WP_079728142.1

51. Hexanesulfonate transport via ABC system (HEXSabc)
   ATP [cytosol] + H2O [cytosol] + Hexanesulfonate [extracellular space] => ADP [cytosol] + H+ [cytosol] + Phosphate [cytosol] + Hexanesulfonate [cytosol]
   Genes: WP_079728707.1 and WP_079728708.1 and WP_079728709.1

52. L histidine reversible transport via proton symport (HISt2r)
   H+ [extracellular space] + L-Histidine [extracellular space] <=> H+ [cytosol] + L-Histidine [cytosol]
   Genes: WP_079726371.1

53. Ydroxyphenylacetate transport in via proton symporter (HPACt2r)
   H+ [extracellular space] + 4-Hydroxyphenylacetate [extracellular space] <=> H+ [cytosol] + 4-Hydroxyphenylacetate [cytosol]
   Genes: WP_079728167.1

54. Hydroquinone transport inout via proton symport (HQNt6)
   H+ [extracellular space] + Hydroquinone [extracellular space] <=> H+ [cytosol] + Hydroquinone [cytosol]

55. Isocitrate transport in via Mg complex (ICITt10)
   H+ [extracellular space] + Magnesium [extracellular space] + Isocitrate [extracellular space] => H+ [cytosol] + Isocitrate [cytosol] + Magnesium [cytosol]
   Genes: WP_079728629.1

56. L isoleucine reversible transport via proton symport (ILEt2r)
   H+ [extracellular space] + L-Isoleucine [extracellular space] <=> H+ [cytosol] + L-Isoleucine [cytosol]

57. Inositol transport in via proton symport (INSTt2)
   H+ [extracellular space] + Myo-Inositol [extracellular space] <=> H+ [cytosol] + Myo-Inositol [cytosol]

58. Isethionate transport via ABC system (ISTNTabc)
   ATP [cytosol] + H2O [cytosol] + Isethionate [extracellular space] => ADP [cytosol] + H+ [cytosol] + Phosphate [cytosol] + Isethionate [cytosol]
   Genes: WP_079728707.1 and WP_079728708.1 and WP_079728709.1

59. Potassium ABC transporter (Kabc), EC 3.6.3.12
   ATP [cytosol] + H2O [cytosol] + Potassium [extracellular space] => ADP [cytosol] + H+ [cytosol] + Potassium [cytosol] + Phosphate [cytosol]
   Genes: WP_079726331.1 and WP_079726332.1 and WP_079726333.1

60. Lactose transport via ABC system (import) (LCTSabc)
   ATP [cytosol] + H2O [cytosol] + Lactose [extracellular space] => ADP [cytosol] + H+ [cytosol] + Lactose [cytosol] + Phosphate [cytosol]
   Genes: WP_079727746.1 and WP_079727747.1 and WP_079727783.1

61. L LACt3 (L_LACt3)
   L-Lactate [cytosol] + H+ [extracellular space] => H+ [cytosol] + L-Lactate [extracellular space]
   Genes: WP_079727009.1

62. Laminoribiose transport via ABC-transporter (LMN2abc)
   ATP [cytosol] + H2O [cytosol] + Laminaribiose [extracellular space] => ADP [cytosol] + H+ [cytosol] + Phosphate [cytosol] + Laminaribiose [cytosol]

63. L malate reversible transport via proton symport (MALt2r)
   H+ [extracellular space] + L-Malate [extracellular space] <=> H+ [cytosol] + L-Malate [cytosol]
   Genes: WP_079727320.1

64. Maltose transport via ABC system (MALTabc), EC 3.6.3.19
   ATP [cytosol] + H2O [cytosol] + Maltose [extracellular space] => ADP [cytosol] + H+ [cytosol] + Maltose [cytosol] + Phosphate [cytosol]
   Genes: (WP_077054022.1 and WP_079727002.1 and WP_079727872.1) or (WP_079726559.1 and WP_079727787.1 and WP_079727877.1)

65. MALTHPabc
   ATP [cytosol] + H2O [cytosol] + Maltoheptaose [extracellular space] => ADP [cytosol] + H+ [cytosol] + Maltoheptaose [cytosol] + Phosphate [cytosol]
   Genes: WP_077054022.1 and WP_079727002.1 and WP_079727872.1

66. MAN1P transport inout via proton symport (MAN1Pt6)
   H+ [extracellular space] + D-Mannose 1-phosphate [extracellular space] <=> H+ [cytosol] + D-Mannose 1-phosphate [cytosol]

67. Mannotetraose transport via ABC transporter (MANTTRabc)
   ATP [cytosol] + H2O [cytosol] + Mannotetraose [extracellular space] => ADP [cytosol] + H+ [cytosol] + Phosphate [cytosol] + Mannotetraose [cytosol]

68. L-methionine transport via ABC system (METabc)
   ATP [cytosol] + H2O [cytosol] + L-Methionine [extracellular space] => ADP [cytosol] + H+ [cytosol] + L-Methionine [cytosol] + Phosphate [cytosol]
   Genes: WP_077053641.1 and WP_079727144.1 and WP_079727145.1

69. Magnesium transport in/out via permease (no H+) (MGt5)
   Magnesium [extracellular space] => Magnesium [cytosol]
   Genes: WP_079726856.1 or WP_079727229.1

70. Manganese transport via ABC system (MNabc), EC 3.6.3.35
   ATP [cytosol] + H2O [cytosol] + Mn2+ [extracellular space] => ADP [cytosol] + H+ [cytosol] + Mn2+ [cytosol] + Phosphate [cytosol]
   Genes: WP_079728851.1

71. Mannitol transport via PEP:Pyr PTS (MNLpts)
   Phosphoenolpyruvate [cytosol] + D-Mannitol [extracellular space] => D-Mannitol 1-phosphate [cytosol] + Pyruvate [cytosol]
   Genes: WP_079726361.1 and WP_079728061.1 and WP_079728062.1

72. Manganese transport in via proton symport (MNt2)
   H+ [extracellular space] + Mn2+ [extracellular space] => H+ [cytosol] + Mn2+ [cytosol]
   Genes: WP_079726950.1

73. Methanesulfonate transport via ABC system (MSO3abc)
   ATP [cytosol] + H2O [cytosol] + Methanesulfonate [extracellular space] => ADP [cytosol] + H+ [cytosol] + Methanesulfonate [cytosol] + Phosphate [cytosol]
   Genes: WP_079728707.1 and WP_079728708.1 and WP_079728709.1

74. Sodium proton antiporter (H:NA is 2) (NAt3_2)
   Sodium [cytosol] + 2 H+ [extracellular space] => 2 H+ [cytosol] + Sodium [extracellular space]
   Genes: WP_079727156.1 or WP_079728302.1

75. O-antigen unit (O5) translocase (OAO5t3pp)
   H+ [periplasm] + Undecaprenyl diphosphate galactose-rhamnose-mannose-abequose-acetyl [cytosol] => H+ [cytosol] + Undecaprenyl diphosphate galactose-rhamnose-mannose-abequose-acetyl [periplasm]

76. O-antigen unit (O5) translocase (OAO5t3ex)
   Undecaprenyl diphosphate galactose-rhamnose-mannose-abequose-acetyl [periplasm] => Undecaprenyl diphosphate galactose-rhamnose-mannose-abequose-acetyl [extracellular space]

77. Phosphate transport via ABC system (PIabc), EC 3.6.3.27
   ATP [cytosol] + H2O [cytosol] + Phosphate [extracellular space] => ADP [cytosol] + H+ [cytosol] + 2 Phosphate [cytosol]
   Genes: WP_077053749.1

78. Phosphate transport in/out via three Na+ symporter (PIt7)
   3 Sodium [extracellular space] + Phosphate [extracellular space] => 3 Sodium [cytosol] + Phosphate [cytosol]

79. L-proline transport via ABC system (PROabc)
   ATP [cytosol] + H2O [cytosol] + L-Proline [extracellular space] => ADP [cytosol] + H+ [cytosol] + Phosphate [cytosol] + L-Proline [cytosol]
   Genes: (WP_079726284.1 and WP_079726285.1 and WP_079726286.1) or (WP_079728686.1 and WP_079728687.1 and WP_079728872.1 and WP_079728873.1)

80. Raffinose transport in via proton symport (RAFFINt2)
   H+ [extracellular space] + Raffinose [extracellular space] => H+ [cytosol] + Raffinose [cytosol]

81. D-ribose transport via ABC system (RIBabc), EC 3.6.3.17
   ATP [cytosol] + H2O [cytosol] + D-Ribose [extracellular space] => ADP [cytosol] + H+ [cytosol] + Phosphate [cytosol] + D-Ribose [cytosol]
   Genes: WP_077054022.1 and WP_079727002.1 and WP_079727872.1

82. L-serine transport via ABC system (periplasm) (SERabcpp)
   ATP [cytosol] + H2O [cytosol] + L-Serine [periplasm] => ADP [cytosol] + H+ [cytosol] + Phosphate [cytosol] + L-Serine [cytosol]
   Genes: WP_079728080.1 and WP_079728086.1 and WP_079728087.1 and WP_079728088.1 and WP_079728459.1

83. SKMt2
   H+ [extracellular space] + Shikimate [extracellular space] <=> H+ [cytosol] + Shikimate [cytosol]
   Genes: WP_079728215.1

84. Sulfate transport in via proton symport (SO4t2)
   H+ [extracellular space] + Sulfate [extracellular space] => H+ [cytosol] + Sulfate [cytosol]
   Genes: WP_079728788.1

85. Sulfoacetate transport via ABC system (SULAabc)
   ATP [cytosol] + H2O [cytosol] + Sulfoacetate [extracellular space] => ADP [cytosol] + H+ [cytosol] + Phosphate [cytosol] + Sulfoacetate [cytosol]
   Genes: WP_079728707.1 and WP_079728708.1 and WP_079728709.1

86. Sulfate transport via ABC system (SULabc), EC 3.6.3.25
   ATP [cytosol] + H2O [cytosol] + Sulfate [extracellular space] => ADP [cytosol] + H+ [cytosol] + Phosphate [cytosol] + Sulfate [cytosol]
   Genes: WP_079727661.1

87. Taurine transport via ABC system (TAURabc), EC 3.6.3.36
   ATP [cytosol] + H2O [cytosol] + Taurine [extracellular space] => ADP [cytosol] + H+ [cytosol] + Phosphate [cytosol] + Taurine [cytosol]
   Genes: WP_079728707.1 and WP_079728708.1 and WP_079728709.1

88. Trehalose  transport via ABC system (TREabc)
   ATP [cytosol] + H2O [cytosol] + Trehalose [extracellular space] => ADP [cytosol] + H+ [cytosol] + Phosphate [cytosol] + Trehalose [cytosol]
   Genes: WP_077054022.1 and WP_079727002.1 and WP_079727872.1

89. Thiosulfate transport via ABC system (TSULabc), EC 3.6.3.25
   ATP [cytosol] + H2O [cytosol] + Thiosulfate [extracellular space] => ADP [cytosol] + H+ [cytosol] + Phosphate [cytosol] + Thiosulfate [cytosol]
   Genes: WP_079727661.1

90. Uracil transport in via proton symport (URAt2)
   H+ [extracellular space] + Uracil [extracellular space] => H+ [cytosol] + Uracil [cytosol]
   Genes: WP_079728402.1

91. Xylotriose ABC transport (XYL3abc)
   ATP [cytosol] + H2O [cytosol] + Xylotriose [extracellular space] => ADP [cytosol] + H+ [cytosol] + Phosphate [cytosol] + Xylotriose [cytosol]

92. D-xylose transport via ABC system (XYLabc)
   ATP [cytosol] + H2O [cytosol] + D-Xylose [extracellular space] => ADP [cytosol] + H+ [cytosol] + Phosphate [cytosol] + D-Xylose [cytosol]
   Genes: (WP_077053813.1 and WP_079726960.1 and WP_079726961.1) or (WP_077054022.1 and WP_079727002.1 and WP_079727872.1)

93. Oligo-xylan ABC transport (XYLANabc)
   ATP [cytosol] + H2O [cytosol] + Xylan (4 backbone units, 1 glcur side chain) [extracellular space] => ADP [cytosol] + H+ [cytosol] + Phosphate [cytosol] + Xylan (4 backbone units, 1 glcur side chain) [cytosol]

94. Xylobiose ABC transport (XYLBabc)
   ATP [cytosol] + H2O [cytosol] + Xylobiose [extracellular space] => ADP [cytosol] + H+ [cytosol] + Phosphate [cytosol] + Xylobiose [cytosol]

95. D-xylose transport in via proton symport (XYLt2)
   H+ [extracellular space] + D-Xylose [extracellular space] => H+ [cytosol] + D-Xylose [cytosol]
   Genes: WP_079728870.1

96. Citrate transport in via Co complex (CITt13)
   Citrate [extracellular space] + Co2+ [extracellular space] + H+ [extracellular space] => Citrate [cytosol] + Co2+ [cytosol] + H+ [cytosol]
   Genes: WP_079728629.1

97. Cobalt (Co+2) transport via diffusion (extracellular to cytoplasm) (COBALTt5)
   Co2+ [cytosol] <=> Co2+ [extracellular space]
   Genes: WP_079726856.1

98. Cobalt transport via ABC system (COabc)
   ATP [cytosol] + H2O [cytosol] + Co2+ [extracellular space] => ADP [cytosol] + Co2+ [cytosol] + H+ [cytosol] + Phosphate [cytosol]
   Genes: WP_079727385.1 and WP_079727946.1

99. Citrate transport in via Zn complex (CITt15)
   Citrate [extracellular space] + H+ [extracellular space] + Zinc [extracellular space] => Citrate [cytosol] + H+ [cytosol] + Zinc [cytosol]
   Genes: WP_079728629.1

100. Zinc transport out via antiport (ZN2t4)
   Zinc [cytosol] + H+ [extracellular space] + Potassium [extracellular space] => H+ [cytosol] + Potassium [cytosol] + Zinc [extracellular space]
   Genes: WP_079727261.1

101. Zinc transport via ABC system (ZNabc), EC 3.6.3.5
   ATP [cytosol] + H2O [cytosol] + Zinc [extracellular space] => ADP [cytosol] + H+ [cytosol] + Phosphate [cytosol] + Zinc [cytosol]
   Genes: WP_079728851.1